Thromboxane signalling through TP receptor

Organism: Drosophila melanogaster
Source: Reactome R-DME-428930

Inferred computationally, by protein orthology, from the curated human pathway; names of forms and residue numbers follow that pathway's proteins.

Part of: Signal amplification

Evidence (PubMed): 18374420, 14751539

Steps (the source gives no order):

Reaction 1: AAMP binds to TBXA2R
Reaction: AAMP (CG5114) [cytosol] + Pgr (CG7497)(1-343) [plasma membrane] -> TBXA2R-alpha,TBXA2R-beta:AAMP [plasma membrane]
Negative regulators: TXA2 [extracellular region]
Where:
  TBXA2R-alpha,TBXA2R-beta:AAMP = complex of AAMP (CG5114), Pgr (CG7497)(1-343)
  TXA2 = thromboxane A2(1-)
Evidence (PubMed): 21172430

Reaction 2: TP receptor can bind thromboxane
Reaction: TXA2 [extracellular region] + Pgr (CG7497)(1-343) [plasma membrane] -> TBXA2R:TXA2 [plasma membrane]
Where:
  TBXA2R:TXA2 = complex of TXA2, Pgr (CG7497)(1-343)
Evidence (PubMed): 9152406, 1825698, 19073150

Reaction 3: G13 activation by TP receptor
Reaction: GTP [cytosol] + TP receptor:Thromboxane A2:G-protein G13 (inactive) [plasma membrane] -> TP receptor:Thromboxane A2:G-protein G13 (active) [plasma membrane] + GDP [cytosol]
Catalysed by: TP receptor:Thromboxane A2:G-protein G13 (inactive) [plasma membrane], guanyl-nucleotide exchange factor activity (active unit: Pgr (CG7497)(1-343))
Where:
  TP receptor:Thromboxane A2:G-protein G13 (inactive) = complex of Heterotrimeric G-protein G13 (inactive), TBXA2R:TXA2
  Heterotrimeric G-protein G13 (inactive) = complex of G-protein alpha (13):GDP, G-protein beta-gamma complex
  G-protein alpha (13):GDP = complex of GNA13 (cta), GDP
  G-protein beta-gamma complex = complex of G-protein gamma subunit, GNB
  G-protein gamma subunit = any of Ggamma30A
  GNB = any of Homologues of GNB1, Gbeta13F(2-340), Homologues of GNB3, Gbeta5
  Homologues of GNB1 = any of Gbeta13F(2-340), Gbeta76C(2-340)
  Homologues of GNB3 = any of Gbeta13F(1-340), Gbeta76C(1-340)
  TP receptor:Thromboxane A2:G-protein G13 (active) = complex of TBXA2R:TXA2, Heterotrimeric G-protein G13 (active)
  Heterotrimeric G-protein G13 (active) = complex of G-protein beta-gamma complex, G-protein alpha (13):GTP
  G-protein alpha (13):GTP = complex of GNA13 (cta), GTP
Evidence (PubMed): 16418336

Reaction 4: Gq activation by TP receptor
Reaction: TP receptor:Thromboxane A2:G-protein Gq (inactive) [plasma membrane] + GTP [cytosol] -> TP receptor:Thromboxane A2:G-protein Gq (active) [plasma membrane] + GDP [cytosol]
Catalysed by: TP receptor:Thromboxane A2:G-protein Gq (inactive) [plasma membrane], guanyl-nucleotide exchange factor activity (active unit: Pgr (CG7497)(1-343))
Where:
  TP receptor:Thromboxane A2:G-protein Gq (inactive) = complex of TBXA2R:TXA2, Heterotrimeric G-protein Gq/11 (inactive)
  Heterotrimeric G-protein Gq/11 (inactive) = complex of G-protein beta-gamma complex, G-protein alpha (q/11):GDP
  G-protein alpha (q/11):GDP = complex of GNAQ (Galphaq), GDP
  TP receptor:Thromboxane A2:G-protein Gq (active) = complex of TBXA2R:TXA2, Heterotrimeric G-protein Gq (active)
  Heterotrimeric G-protein Gq (active) = complex of G protein alpha:GTP complex, G-protein beta-gamma complex
  G protein alpha:GTP complex = complex of GTP, GNAQ (Galphaq)
Evidence (PubMed): 9152406

Participating genes (8): CG5114, CG7497, Galphaq, Gbeta13F, Gbeta5, Gbeta76C, Ggamma30A, cta